Folate Metabolism in Mycoplasma gallinarum DSM 19816
Subsystem of EMBL GEMs Mycoplasma gallinarum DSM 19816, a genome-scale metabolic model of Mycoplasma gallinarum DSM 19816. It holds 8 reactions and 3 genes.
The model file names no subsystems; reactions are grouped by the subsystem or pathway that their identifiers have in BiGG, VMH, KEGG or MetaCyc, so a group may be only a fragment of its pathway.

1. Alkaline phosphatase  Dihydroneopterin (AKP1), EC 3.1.3.1
   2-Amino-4-hydroxy-6-(erythro-1,2,3-trihydroxypropyl)dihydropteridine triphosphate + 3 H2O => Dihydroneopterin + 2 H+ + 3 Phosphate  (cytosol)

2. Dihydrofolate reductase (DHFOR2)
   7,8-Dihydrofolate + NADP+ <=> NADPH + Folate  (cytosol)

3. Formate-tetrahydrofolate ligase (FTHFLi), EC 6.3.4.3
   ATP + Formate + 5,6,7,8-Tetrahydrofolate => 10-Formyltetrahydrofolate + ADP + Phosphate  (cytosol)
   Genes: WP_027332894.1

4. Methenyltetrahydrofolate cyclohydrolase (MTHFC), EC 3.5.4.9
   H2O + 5,10-Methenyltetrahydrofolate <=> 10-Formyltetrahydrofolate + H+  (cytosol)
   Genes: WP_027332894.1

5. Glycolaldehyde dehydrogenase (GCALDD), EC 1.2.1.21
   Glycolaldehyde + H2O + NAD+ => Glycolate + 2 H+ + NADH  (cytosol)
   Genes: WP_051521760.1

6. Methylenetetrahydrofolate dehydrogenase (NADP) (MTHFD), EC 1.5.1.5
   5,10-Methylenetetrahydrofolate + NADP+ <=> 5,10-Methenyltetrahydrofolate + NADPH  (cytosol)
   Genes: WP_027332894.1

7. Tetrahydrofolate aminomethyltransferase (THFAT), EC 2.1.2.10
   H2O + 5,10-Methenyltetrahydrofolate => 5-Formyltetrahydrofolate + H+  (cytosol)
   Genes: WP_027332803.1

8. Aminomethyltransferase (FOMETRi), EC 2.1.2.10
   5-Formyltetrahydrofolate + H+ => H2O + 5,10-Methenyltetrahydrofolate  (cytosol)